MapMan bin: RNA processing > mRNA silencing
Species: Solanum lycopersicum
Database: MapMan bin assignment (MapMan store resource 539)
Identifier: 16.5
Parent bin: RNA processing
Child terms with annotated genes: RNA processing > mRNA silencing > transacting siRNA pathway (22); RNA processing > mRNA silencing > miRNA pathway (37)

RNA processing > mRNA silencing > transacting siRNA pathway (22):
AGO7, DCL4, LOC101055593, LOC101252104, LOC101261264, SGS3, Solyc01g060460, Solyc01g068293, Solyc01g068297, Solyc01g068300, Solyc01g068320, Solyc02g033050, Solyc04g054440, Solyc05g005450, Solyc06g048960, Solyc08g061410, Solyc08g075820, Solyc08g077610, Solyc08g077670, Solyc11g008520, Solyc11g008530, Solyc11g008540

RNA processing > mRNA silencing > miRNA pathway (37):
LOC101264760, LOC101264590, LOC101261995, LOC101256025, LOC101252826, LOC101243875, LOC101256471, LOC101252674, LOC101259606, LOC101244531, LOC101248430, Xpo1, LOC101244121, LOC101250741, LOC101246260, Solyc11g009050, LOC101255308, Solyc02g090480, LOC101248438, Solyc03g098280, Solyc10g004000, Solyc02g081290, LOC101268229, Solyc06g051780, AGO10,
LOC101245343, LOC101259671, LOC101252107, LOC101260377, LOC101247032, LOC101252489, Solyc02g068190, HWS, LOC101257657, LOC101246483, LOC104649446, Solyc04g064560
